Activation of Ca-permeable Kainate Receptor

Organism: Caenorhabditis elegans
Source: Reactome R-CEL-451308; GO: chemical synaptic transmission (GO:0007268)

Inferred computationally, by protein orthology, from the curated human pathway; names of forms and residue numbers follow that pathway's proteins.

References, PMID: 10718099

Part of: Ionotropic activity of kainate receptors

Steps in order:

Reaction 1: kainate receptor binds glutamate
Equation: L-Glu [extracellular region] + Kainate Receptors [plasma membrane] => Kainate receptor-glutamate complex [plasma membrane]
Where:
  L-Glu = L-glutamate(1-)
  Kainate Receptors = any of GRIK 2 homomer, GRIK 3 homomer, GRIK1 homomer, GRIK1 and 2 heterotetramer, GRIK4 heteromer with GRIK1/2/3, GRIK5 heteromer with GRIk1/2/3
  GRIK 2 homomer = complex of 2 Cl-, 4 GRIK2 (glr-3), 4 GRIK2 interacting proteins
  GRIK2 interacting proteins = complex of dlg-1, Homologues of CALM1, NCALD (ncs-2), dlg-1, dlg-1
  Homologues of CALM1 = any of cal-4, cal-2, pat-10, CALM1 (T09B4.4), CALM1 (cal-1), CALM1 (tnc-2), CALM1 (B0563.7), cal-3
  GRIK 3 homomer = complex of 4 Homologues of GRIK3, 2 Cl-
  Homologues of GRIK3 = any of GRIK3 (glr-5), glr-4, GRIK3 (glr-3), GRIK3 (glr-6)
  GRIK1 homomer = complex of 2 Cl-, 4 Homologues of GRIK1
  Homologues of GRIK1 = any of GRIK1 (glr-5), glr-4, GRIK1 (glr-3), GRIK1 (glr-6)
  GRIK1 and 2 heterotetramer = complex of 2 Cl-, 2 GRIK2 (glr-3), 2 Homologues of GRIK1
  GRIK4 heteromer with GRIK1/2/3 = complex of 2 Homologues of GRIK4, 2 GRIK4 interacting proteins, 2 Cl-, 2 GRIK1, GRIK2, GRIK3
  Homologues of GRIK4 = any of GRIK4 (glr-5), glr-4, GRIK4 (glr-3), GRIK4 (glr-6)
  GRIK4 interacting proteins = complex of dlg-1, dlg-1
  GRIK1, GRIK2, GRIK3 = any of Homologues of GRIK1, GRIK2 (glr-3), Homologues of GRIK3
  GRIK5 heteromer with GRIk1/2/3 = complex of 2 Cl-, 2 Homologues of GRIK5, 2 GRIK1, GRIK2, GRIK3
  Homologues of GRIK5 = any of GRIK5 (glr-5), glr-4, GRIK5 (glr-3), GRIK5 (glr-6)
  Kainate receptor-glutamate complex = complex of L-Glu, Kainate Receptors
References, PMID: 19342380
Leads to: step 2

Reaction 2: Activation of Ca-permeable Kainate receptors
Equation: Ca2+ [extracellular region] => Ca2+ [cytosol]
Catalyst: Kainate receptor-glutamate complex [plasma membrane], ligand-gated monoatomic ion channel activity
References, PMID: 8782898, 9625352

Genes (14): B0563.7, T09B4.4, cal-1, cal-2, cal-3, cal-4, dlg-1, glr-3, glr-4, glr-5, glr-6, ncs-2, pat-10, tnc-2